Organism: Homo sapiens
Evidence: text mining, prediction, high-throughput screens or automatic expansion of pathway diagrams; not curated as such by hand

Text-mined or predicted regulation:
- CDK1 (Cyclin-dependent kinase 1) acts on [this gene product] [NetworKIN; PMID 17570479]
- CDK2 (Cyclin-dependent kinase 2) acts on [this gene product] [NetworKIN; PMID 17570479]
- GSK3B (Glycogen synthase kinase-3 beta) acts on [this gene product] [NetworKIN; PMID 17570479]
- MAPK10 (Mitogen-activated protein kinase 10) acts on [this gene product] [NetworKIN; PMID 17570479]
- MAPK8 (Mitogen-activated protein kinase 8) acts on [this gene product] [NetworKIN; PMID 17570479]
- Transcription factors without a cited paper, each regulates transcription of [this gene product]: CTCF, EGR1, ETS1, SPI1, TFAP2C [PAZAR, DoRothEA confidence D]; E2F4 [ARACNe-GTEx, PAZAR, DoRothEA confidence D]; SMAD5 [ReMap, DoRothEA confidence D]; ZBTB33 [ENCODE-proximal, ReMap, DoRothEA confidence D]
- Phosphorylation at Thr543 by CDK2 [KEA; PMID 17570479]; GSK3B [KEA; PMID 17570479]; MAPK10 [KEA; PMID 17570479]
- Phosphorylation at Thr544 by CDK1 [KEA; PMID 17570479]; GSK3B [KEA; PMID 17570479]; MAPK8 [KEA; PMID 17570479]

Target: SRRT
Identifier: Q9BXP5
Protein name: Serrate RNA effector molecule homolog